ecModel_batch_curated (Yeast-Species-GEMs, ec_Kluyveromyces_lactis_GEM): Fatty acid degradation
Organism: Kluyveromyces lactis
129 reactions and 19 genes.

1. acetyl-CoA C-acyltransferase (palmitoyl-CoA) (r_0100), EC 2.3.1.16
   3-oxooctadecanoyl-CoA + coenzyme A => acetyl-CoA + palmitoyl-CoA  (peroxisome)
   Genes: POT1

2. fatty-acid--CoA ligase (hexadecanoate) (reversible) (r_0402_REV), EC 6.2.1.3
   AMP + diphosphate + palmitoyl-CoA => ATP + coenzyme A + palmitate  (peroxisome)
   Genes: FAA2

3. fatty-acid--CoA ligase (hexadecanoate) (r_0402), EC 6.2.1.3
   ATP + coenzyme A + palmitate => AMP + diphosphate + palmitoyl-CoA  (peroxisome)
   Genes: FAA2

4. acyl-CoA oxidase (hexadecanoyl-CoA) (No1) (r_0123No1)
   oxygen [peroxisome] + palmitoyl-CoA [peroxisome] + 3.5613e-06 prot_Q6CKK7 [cytoplasm] => hexadec-2-enoyl-CoA [peroxisome] + hydrogen peroxide [peroxisome]
   Genes: POX1

5. acetyl-CoA C-acyltransferase (tetracosanoyl-CoA) (r_0101), EC 2.3.1.16
   3-oxohexacosanoyl-CoA + coenzyme A => acetyl-CoA + tetracosanoyl-CoA  (peroxisome)
   Genes: POT1

6. acyl-CoA oxidase (tetracosanoyl-CoA) (No1) (r_2241No1)
   oxygen [peroxisome] + tetracosanoyl-CoA [peroxisome] + 3.2337e-05 prot_Q6CKK7 [cytoplasm] => hydrogen peroxide [peroxisome] + trans-tetracos-2-enoyl-CoA [peroxisome]
   Genes: POX1

7. acetyl-CoA C-acyltransferase (myristoyl-CoA) (r_0102), EC 2.3.1.16
   3-oxopalmitoyl-CoA + coenzyme A => acetyl-CoA + myristoyl-CoA  (peroxisome)
   Genes: POT1

8. fatty-acid--CoA ligase (tetradecanoate) (reversible) (r_0412_REV), EC 6.2.1.3
   AMP + diphosphate + myristoyl-CoA => ATP + coenzyme A + myristate  (peroxisome)
   Genes: FAA2

9. fatty-acid--CoA ligase (tetradecanoate) (r_0412), EC 6.2.1.3
   ATP + coenzyme A + myristate => AMP + diphosphate + myristoyl-CoA  (peroxisome)
   Genes: FAA2

10. acyl-CoA oxidase (tetradecanoyl-CoA) (No1) (r_0125No1)
   myristoyl-CoA [peroxisome] + oxygen [peroxisome] + 3.2337e-05 prot_Q6CKK7 [cytoplasm] => hydrogen peroxide [peroxisome] + trans-tetradec-2-enoyl-CoA [peroxisome]
   Genes: POX1

11. acetyl-CoA C-acyltransferase (lauroyl-CoA) (r_0105), EC 2.3.1.16
   3-oxotetradecanoyl-CoA + coenzyme A => acetyl-CoA + lauroyl-CoA  (peroxisome)
   Genes: POT1

12. fatty-acid--CoA ligase (dodecanoate) (reversible) (r_0400_REV), EC 6.2.1.3
   AMP + diphosphate + lauroyl-CoA => ATP + coenzyme A + laurate  (peroxisome)
   Genes: FAA2

13. fatty-acid--CoA ligase (dodecanoate) (r_0400), EC 6.2.1.3
   ATP + coenzyme A + laurate => AMP + diphosphate + lauroyl-CoA  (peroxisome)
   Genes: FAA2

14. acyl-CoA oxidase (dodecanoyl-CoA) (No1) (r_0121No1)
   lauroyl-CoA [peroxisome] + oxygen [peroxisome] + 3.2337e-05 prot_Q6CKK7 [cytoplasm] => hydrogen peroxide [peroxisome] + trans-dodec-2-enoyl-CoA [peroxisome]
   Genes: POX1

15. acetyl-CoA C-acyltransferase (octanoyl-CoA) (r_0106), EC 2.3.1.16
   3-oxodecanoyl-CoA + coenzyme A => acetyl-CoA + octanoyl-CoA  (peroxisome)
   Genes: POT1

16. fatty-acid--CoA ligase (octanoate) (reversible) (r_0410_REV), EC 6.2.1.3
   AMP + diphosphate + octanoyl-CoA => ATP + coenzyme A + octanoate  (peroxisome)
   Genes: FAA2

17. fatty-acid--CoA ligase (octanoate) (r_0410), EC 6.2.1.3
   ATP + coenzyme A + octanoate => AMP + diphosphate + octanoyl-CoA  (peroxisome)
   Genes: FAA2

18. acyl-CoA oxidase (octanoyl-CoA) (No1) (r_2238No1)
   octanoyl-CoA [peroxisome] + oxygen [peroxisome] + 8.0051e-05 prot_Q6CKK7 [cytoplasm] => hydrogen peroxide [peroxisome] + trans-oct-2-enoyl-CoA [peroxisome]
   Genes: POX1

19. acetyl-CoA C-acyltransferase (decanoyl-CoA) (r_0107), EC 2.3.1.16
   3-oxolauroyl-CoA + coenzyme A => acetyl-CoA + decanoyl-CoA  (peroxisome)
   Genes: POT1

20. fatty-acid--CoA ligase (decanoate) (reversible) (r_0399_REV), EC 6.2.1.3
   AMP + decanoyl-CoA + diphosphate => ATP + coenzyme A + decanoate  (peroxisome)
   Genes: FAA2

21. fatty-acid--CoA ligase (decanoate) (r_0399), EC 6.2.1.3
   ATP + coenzyme A + decanoate => AMP + decanoyl-CoA + diphosphate  (peroxisome)
   Genes: FAA2

22. acyl-CoA oxidase (decanoyl-CoA) (No1) (r_0120No1)
   decanoyl-CoA [peroxisome] + oxygen [peroxisome] + 0.00018155 prot_Q6CKK7 [cytoplasm] => hydrogen peroxide [peroxisome] + trans-dec-2-enoyl-CoA [peroxisome]
   Genes: POX1

23. aldehyde dehydrogenase (acetylaldehyde, NAD) (r_0174), EC 1.2.1.5
   acetaldehyde + H2O + NAD => acetate + 2 H+ + NADH  (mitochondrion)
   Genes: ALD4

24. aldehyde dehydrogenase (acetylaldehyde, NADP) (r_0175), EC 1.2.1.5
   acetaldehyde + H2O + NADP(+) => acetate + 2 H+ + NADPH  (mitochondrion)
   Genes: ALD5 or ALD4

25. aldehyde dehydrogenase (indole-3-acetaldehyde, NAD) (r_0176), EC 1.2.1.5
   H2O + indol-3-ylacetaldehyde + NAD => 2 H+ + indole-3-acetate + NADH  (mitochondrion)
   Genes: ALD4

26. aldehyde dehydrogenase (indole-3-acetaldehyde, NADP) (r_0178), EC 1.2.1.5
   H2O + indol-3-ylacetaldehyde + NADP(+) => 2 H+ + indole-3-acetate + NADPH  (mitochondrion)
   Genes: ALD5 or ALD4

27. Aminobutyraldehyde dehydrogenase (r_0201), EC 1.2.1.5
   4-aminobutanal + H2O + NAD => gamma-aminobutyrate + 2 H+ + NADH  (mitochondrion)
   Genes: ALD4

28. N-formyltyrosine oxidase (r_0763), EC 1.14.14.-
   H+ + 2 N-formyl-L-tyrosine + NADPH => N,N'-diformyldityrosine + NADP(+)  (cytoplasm)
   Genes: DIT2 and DIT1

29. aldehyde dehydrogenase (acetaldehyde, NADP) (r_0173), EC 1.2.1.4
   acetaldehyde + H2O + NADP(+) => acetate + 2 H+ + NADPH  (cytoplasm)
   Genes: ALD6

30. aldehyde dehydrogenase (indole-3-acetaldehyde, NADP) (r_0177), EC 1.2.1.4
   H2O + indol-3-ylacetaldehyde + NADP(+) => 2 H+ + indole-3-acetate + NADPH  (cytoplasm)
   Genes: ALD6

31. phytoceramidase (r_0920), EC 1.14.14.-
   cerotic acid + phytosphingosine => ceramide-2 (C26)  (endoplasmic reticulum)
   Genes: DIT2

32. acetyl-CoA C-acyltransferase (acetyl-CoA) (r_2283), EC 2.3.1.16
   coenzyme A + acetoacetyl-CoA => 2 acetyl-CoA  (peroxisome)
   Genes: POT1

33. acetyl-CoA C-acyltransferase (butanoyl-CoA) (r_2284), EC 2.3.1.16
   coenzyme A + 3-oxohexanoyl-CoA => acetyl-CoA + butanoyl-CoA  (peroxisome)
   Genes: POT1

34. acyl-CoA oxidase (butanoyl-CoA) (No1) (r_2236No1)
   oxygen [peroxisome] + butanoyl-CoA [peroxisome] + 3.2337e-05 prot_Q6CKK7 [cytoplasm] => hydrogen peroxide [peroxisome] + but-2-enoyl-CoA [peroxisome]
   Genes: POX1

35. acetyl-CoA C-acyltransferase (hexanoyl-CoA) (r_2285), EC 2.3.1.16
   coenzyme A + 3-oxooctanoyl-CoA => acetyl-CoA + hexanoyl-CoA  (peroxisome)
   Genes: POT1

36. acyl-CoA oxidase (hexanoyl-CoA) (No1) (r_2237No1)
   oxygen [peroxisome] + hexanoyl-CoA [peroxisome] + 3.2337e-05 prot_Q6CKK7 [cytoplasm] => hydrogen peroxide [peroxisome] + trans-hex-2-enoyl-CoA [peroxisome]
   Genes: POX1

37. acetyl-CoA C-acyltransferase (stearoyl-CoA) (r_2286), EC 2.3.1.16
   coenzyme A + 3-oxoicosanoyl-CoA => acetyl-CoA + stearoyl-CoA  (peroxisome)
   Genes: POT1

38. fatty-acid--CoA ligase (octadecanoate), peroxisome (reversible) (r_2207_REV), EC 6.2.1.3
   AMP + diphosphate + stearoyl-CoA => ATP + coenzyme A + stearate  (peroxisome)
   Genes: FAA2

39. fatty-acid--CoA ligase (octadecanoate), peroxisome (r_2207), EC 6.2.1.3
   ATP + coenzyme A + stearate => AMP + diphosphate + stearoyl-CoA  (peroxisome)
   Genes: FAA2

40. acyl-CoA oxidase (octadecanoyl-CoA) (No1) (r_0124No1)
   oxygen [peroxisome] + stearoyl-CoA [peroxisome] + 3.2337e-05 prot_Q6CKK7 [cytoplasm] => hydrogen peroxide [peroxisome] + trans-octadec-2-enoyl-CoA [peroxisome]
   Genes: POX1

41. acetyl-CoA C-acyltransferase (icosanoyl-CoA) (r_2287), EC 2.3.1.16
   coenzyme A + 3-oxodocosanoyl-CoA => acetyl-CoA + icosanoyl-CoA  (peroxisome)
   Genes: POT1

42. acyl-CoA oxidase (icosanoyl-CoA) (No1) (r_2239No1)
   oxygen [peroxisome] + icosanoyl-CoA [peroxisome] + 3.2337e-05 prot_Q6CKK7 [cytoplasm] => hydrogen peroxide [peroxisome] + trans-icos-2-enoyl-CoA [peroxisome]
   Genes: POX1

43. acetyl-CoA C-acyltransferase (docosanoyl-CoA) (r_2288), EC 2.3.1.16
   coenzyme A + 3-oxotetracosanoyl-CoA => acetyl-CoA + docosanoyl-CoA  (peroxisome)
   Genes: POT1

44. acyl-CoA oxidase (docosanoyl-CoA) (No1) (r_2240No1)
   oxygen [peroxisome] + docosanoyl-CoA [peroxisome] + 3.2337e-05 prot_Q6CKK7 [cytoplasm] => hydrogen peroxide [peroxisome] + trans-docos-2-enoyl-CoA [peroxisome]
   Genes: POX1

45. acetyl-CoA C-acyltransferase (cis-tetradec-7-enoyl-CoA) (r_2289), EC 2.3.1.16
   coenzyme A + 3-oxo-cis-hexadec-9-enoyl-CoA => acetyl-CoA + cis-tetradec-7-enoyl-CoA  (peroxisome)
   Genes: POT1

46. acyl-CoA oxidase (cis-tetradec-7-enoyl-CoA) (No1) (r_2243No1)
   oxygen [peroxisome] + cis-tetradec-7-enoyl-CoA [peroxisome] + 3.2337e-05 prot_Q6CKK7 [cytoplasm] => hydrogen peroxide [peroxisome] + trans-2,cis-7-tetradecadienoyl-CoA [peroxisome]
   Genes: POX1

47. acetyl-CoA C-acyltransferase (cis-dodec-5-enoyl-CoA) (r_2290), EC 2.3.1.16
   coenzyme A + 3-oxo-cis-tetradec-7-enoyl-CoA => acetyl-CoA + cis-dodec-5-enoyl-CoA  (peroxisome)
   Genes: POT1

48. acyl-CoA oxidase (cis-dodec-5-enoyl-CoA) (No1) (r_2244No1)
   oxygen [peroxisome] + cis-dodec-5-enoyl-CoA [peroxisome] + 3.2337e-05 prot_Q6CKK7 [cytoplasm] => hydrogen peroxide [peroxisome] + trans-2,cis-5-dodecadienoyl-CoA [peroxisome]
   Genes: POX1

49. delta3,delta2-enoyl-CoA isomerase (trans-2,cis-5-dodecadienoyl-CoA) (r_2296), EC 5.3.3.8
   trans-2,cis-5-dodecadienoyl-CoA => trans-3,cis-5-dodecadienoyl-CoA  (peroxisome)
   Genes: ECI1

50. acetyl-CoA C-acyltransferase (cis-dec-3-enoyl-CoA) (r_2291), EC 2.3.1.16
   coenzyme A + 3-oxo-cis-dodec-5-enoyl-CoA => acetyl-CoA + cis-dec-3-enoyl-CoA  (peroxisome)
   Genes: POT1

51. delta3,delta2-enoyl-CoA isomerase (cis-dec-3-enoyl-CoA) (r_2295), EC 5.3.3.8
   cis-dec-3-enoyl-CoA => trans-dec-2-enoyl-CoA  (peroxisome)
   Genes: ECI1

52. acetyl-CoA C-acyltransferase (cis-hexadec-7-enoyl-CoA) (r_2292), EC 2.3.1.16
   coenzyme A + 3-oxo-cis-octadec-9-enoyl-CoA => acetyl-CoA + cis-hexadec-7-enoyl-CoA  (peroxisome)
   Genes: POT1

53. acyl-CoA oxidase (cis-hexadec-7-enoyl-CoA) (No1) (r_2246No1)
   oxygen [peroxisome] + cis-hexadec-7-enoyl-CoA [peroxisome] + 3.2337e-05 prot_Q6CKK7 [cytoplasm] => hydrogen peroxide [peroxisome] + trans-2,cis-7-hexadecadienoyl-CoA [peroxisome]
   Genes: POX1

54. acetyl-CoA C-acyltransferase (cis-tetradec-5-enoyl-CoA) (r_2293), EC 2.3.1.16
   coenzyme A + 3-oxo-cis-hexadec-7-enoyl-CoA => acetyl-CoA + cis-tetradec-5-enoyl-CoA  (peroxisome)
   Genes: POT1

55. acyl-CoA oxidase (cis-tetradec-5-enoyl-CoA) (No1) (r_2247No1)
   oxygen [peroxisome] + cis-tetradec-5-enoyl-CoA [peroxisome] + 3.2337e-05 prot_Q6CKK7 [cytoplasm] => hydrogen peroxide [peroxisome] + trans-2,cis-5-tetradecadienoyl-CoA [peroxisome]
   Genes: POX1

56. delta3,delta2-enoyl-CoA isomerase (trans-2,cis-5-tetradecadienoyl-CoA) (r_2299), EC 5.3.3.8
   trans-2,cis-5-tetradecadienoyl-CoA => trans-3,cis-5-tetradecadienoyl-CoA  (peroxisome)
   Genes: ECI1

57. acetyl-CoA C-acyltransferase (cis-dodec-3-enoyl-CoA) (r_2294), EC 2.3.1.16
   coenzyme A + 3-oxo-cis-tetradec-5-enoyl-CoA => acetyl-CoA + cis-dodec-3-enoyl-CoA  (peroxisome)
   Genes: POT1

58. delta3,delta2-enoyl-CoA isomerase (cis-dodec-3-enoyl-CoA) (r_2298), EC 5.3.3.8
   cis-dodec-3-enoyl-CoA => trans-dodec-2-enoyl-CoA  (peroxisome)
   Genes: ECI1

59. delta3,delta2-enoyl-CoA isomerase (trans-dodec-3-enoyl-CoA) (r_2297), EC 5.3.3.8
   trans-dodec-3-enoyl-CoA => trans-dodec-2-enoyl-CoA  (peroxisome)
   Genes: ECI1

60. delta3,delta2-enoyl-CoA isomerase (trans-tetradec-3-enoyl-CoA) (r_2300), EC 5.3.3.8
   trans-tetradec-3-enoyl-CoA => trans-tetradec-2-enoyl-CoA  (peroxisome)
   Genes: ECI1

61. acyl-CoA oxidase (hexacosanoyl-CoA) (No1) (r_0122No1)
   hexacosanoyl-CoA [peroxisome] + oxygen [peroxisome] + 3.2337e-05 prot_Q6CKK7 [cytoplasm] => hydrogen peroxide [peroxisome] + trans-hexacos-2-enoyl-CoA [peroxisome]
   Genes: POX1

62. mitochondrial alcohol dehydrogenase (arm) (arm_r_0165)
   acetaldehyde + H+ + NADH => pmet_r_0165  (mitochondrion)
   Genes: ADH4 or ADH3

63. mitochondrial alcohol dehydrogenase (No1) (r_0165No1)
   pmet_r_0165 [mitochondrion] + 9.8155e-07 prot_Q6CSM4 [cytoplasm] => ethanol [mitochondrion] + NAD [mitochondrion]
   Genes: ADH4

64. mitochondrial alcohol dehydrogenase (No2) (r_0165No2)
   pmet_r_0165 [mitochondrion] + 9.8155e-07 prot_P49383 [cytoplasm] => ethanol [mitochondrion] + NAD [mitochondrion]
   Genes: ADH3

65. aldehyde dehydrogenase (2-methylbutanol, NAD) (No1) (r_0166No1)
   2-methylbutanal + H+ + NADH + 8.0515e-06 prot_Q6CR27 => 2-methylbutanol + NAD  (cytoplasm)
   Genes: SFA1

66. aldehyde dehydrogenase (2-methylbutanol, NAD) (arm) (arm_r_0167)
   2-methylbutanal + H+ + NADH => pmet_r_0167  (mitochondrion)
   Genes: ADH4 or ADH3

67. aldehyde dehydrogenase (2-methylbutanol, NAD) (No1) (r_0167No1)
   3.1281e-05 prot_Q6CSM4 [cytoplasm] + pmet_r_0167 [mitochondrion] => 2-methylbutanol [mitochondrion] + NAD [mitochondrion]
   Genes: ADH4

68. aldehyde dehydrogenase (2-methylbutanol, NAD) (No2) (r_0167No2)
   3.1281e-05 prot_P49383 [cytoplasm] + pmet_r_0167 [mitochondrion] => 2-methylbutanol [mitochondrion] + NAD [mitochondrion]
   Genes: ADH3

69. aldehyde dehydrogenase (2-phenylethanol, NAD) (No1) (r_0169No1)
   H+ + NADH + phenylacetaldehyde + 8.0515e-06 prot_Q6CR27 => 2-phenylethanol + NAD  (cytoplasm)
   Genes: SFA1

70. aldehyde dehydrogenase (2-phenylethanol, NAD) (arm) (arm_r_0170)
   H+ + NADH + phenylacetaldehyde => pmet_r_0170  (mitochondrion)
   Genes: ADH4 or ADH3

71. aldehyde dehydrogenase (2-phenylethanol, NAD) (No1) (r_0170No1)
   3.1281e-05 prot_Q6CSM4 [cytoplasm] + pmet_r_0170 [mitochondrion] => 2-phenylethanol [mitochondrion] + NAD [mitochondrion]
   Genes: ADH4

72. aldehyde dehydrogenase (2-phenylethanol, NAD) (No2) (r_0170No2)
   3.1281e-05 prot_P49383 [cytoplasm] + pmet_r_0170 [mitochondrion] => 2-phenylethanol [mitochondrion] + NAD [mitochondrion]
   Genes: ADH3

73. aldehyde dehydrogenase (isoamyl alcohol, NAD) (No1) (r_0179No1)
   3-methylbutanal + H+ + NADH + 8.0515e-06 prot_Q6CR27 => isoamylol + NAD  (cytoplasm)
   Genes: SFA1

74. aldehyde dehydrogenase (isoamyl alcohol, NAD) (arm) (arm_r_0180)
   3-methylbutanal + H+ + NADH => pmet_r_0180  (mitochondrion)
   Genes: ADH4 or ADH3

75. aldehyde dehydrogenase (isoamyl alcohol, NAD) (No1) (r_0180No1)
   3.1281e-05 prot_Q6CSM4 [cytoplasm] + pmet_r_0180 [mitochondrion] => isoamylol [mitochondrion] + NAD [mitochondrion]
   Genes: ADH4

76. aldehyde dehydrogenase (isoamyl alcohol, NAD) (No2) (r_0180No2)
   3.1281e-05 prot_P49383 [cytoplasm] + pmet_r_0180 [mitochondrion] => isoamylol [mitochondrion] + NAD [mitochondrion]
   Genes: ADH3

77. aldehyde dehydrogenase (isobutyl alcohol, NAD) (No1) (r_0182No1)
   H+ + isobutyraldehyde + NADH + 8.0515e-06 prot_Q6CR27 => isobutanol + NAD  (cytoplasm)
   Genes: SFA1

78. aldehyde dehydrogenase (isobutyl alcohol, NAD) (arm) (arm_r_0183)
   H+ + isobutyraldehyde + NADH => pmet_r_0183  (mitochondrion)
   Genes: ADH4 or ADH3

79. aldehyde dehydrogenase (isobutyl alcohol, NAD) (No1) (r_0183No1)
   3.1281e-05 prot_Q6CSM4 [cytoplasm] + pmet_r_0183 [mitochondrion] => isobutanol [mitochondrion] + NAD [mitochondrion]
   Genes: ADH4

80. aldehyde dehydrogenase (isobutyl alcohol, NAD) (No2) (r_0183No2)
   3.1281e-05 prot_P49383 [cytoplasm] + pmet_r_0183 [mitochondrion] => isobutanol [mitochondrion] + NAD [mitochondrion]
   Genes: ADH3

81. aldehyde dehydrogenase (tryptophol, NAD) (No1) (r_0186No1)
   H+ + indol-3-ylacetaldehyde + NADH + 8.0515e-06 prot_Q6CR27 => NAD + tryptophol  (cytoplasm)
   Genes: SFA1

82. aldehyde dehydrogenase (tryptophol, NAD) (arm) (arm_r_0187)
   H+ + indol-3-ylacetaldehyde + NADH => pmet_r_0187  (mitochondrion)
   Genes: ADH4 or ADH3

83. aldehyde dehydrogenase (tryptophol, NAD) (No1) (r_0187No1)
   3.1281e-05 prot_Q6CSM4 [cytoplasm] + pmet_r_0187 [mitochondrion] => NAD [mitochondrion] + tryptophol [mitochondrion]
   Genes: ADH4

84. aldehyde dehydrogenase (tryptophol, NAD) (No2) (r_0187No2)
   3.1281e-05 prot_P49383 [cytoplasm] + pmet_r_0187 [mitochondrion] => NAD [mitochondrion] + tryptophol [mitochondrion]
   Genes: ADH3

85. formaldehyde dehydrogenase (No1) (r_0443No1)
   formaldehyde + glutathione + NAD + 0.0010404 prot_Q6CR27 => H+ + NADH + S-formylglutathione  (cytoplasm)
   Genes: SFA1

86. acetyl-CoA C-acetyltransferase (r_0103), EC 2.3.1.9
   2 acetyl-CoA => acetoacetyl-CoA + coenzyme A  (cytoplasm)
   Genes: ERG10

87. acetyl-CoA C-acetyltransferase (reversible) (r_0103_REV), EC 2.3.1.9
   acetoacetyl-CoA + coenzyme A => 2 acetyl-CoA  (cytoplasm)
   Genes: ERG10

88. acetyl-CoA C-acetyltransferase (r_0104), EC 2.3.1.9
   2 acetyl-CoA => acetoacetyl-CoA + coenzyme A  (mitochondrion)
   Genes: ERG10

89. acetyl-CoA C-acetyltransferase (reversible) (r_0104_REV), EC 2.3.1.9
   acetoacetyl-CoA + coenzyme A => 2 acetyl-CoA  (mitochondrion)
   Genes: ERG10

90. alcohol dehydrogenase (ethanol to acetaldehyde) (r_0163), EC 1.1.1.1
   ethanol + NAD => acetaldehyde + H+ + NADH  (cytoplasm)
   Genes: ADH2

91. alcohol dehydrogenase, (acetaldehyde to ethanol) (r_2115), EC 1.1.1.1
   acetaldehyde + H+ + NADH => ethanol + NAD  (cytoplasm)
   Genes: ADH5 or ADH1

92. fatty-acid--CoA ligase (dodecanoate), ER membrane (r_2194), EC 6.2.1.3
   coenzyme A + ATP + laurate => lauroyl-CoA + AMP + diphosphate  (endoplasmic reticulum membrane)
   Genes: FAA1

93. fatty-acid--CoA ligase (dodecanoate), ER membrane (reversible) (r_2194_REV), EC 6.2.1.3
   lauroyl-CoA + AMP + diphosphate => coenzyme A + ATP + laurate  (endoplasmic reticulum membrane)
   Genes: FAA1

94. fatty-acid--CoA ligase (tetradecanoate), ER membrane (r_2195), EC 6.2.1.3
   coenzyme A + ATP + myristate => myristoyl-CoA + AMP + diphosphate  (endoplasmic reticulum membrane)
   Genes: FAA4 or FAA1

95. fatty-acid--CoA ligase (tetradecanoate), ER membrane (reversible) (r_2195_REV), EC 6.2.1.3
   myristoyl-CoA + AMP + diphosphate => coenzyme A + ATP + myristate  (endoplasmic reticulum membrane)
   Genes: FAA4 or FAA1

96. fatty-acid--CoA ligase (hexadecanoate), ER membrane (r_2196), EC 6.2.1.3
   coenzyme A + ATP + palmitate => palmitoyl-CoA + AMP + diphosphate  (endoplasmic reticulum membrane)
   Genes: FAA4 or FAA1

97. fatty-acid--CoA ligase (hexadecanoate), ER membrane (reversible) (r_2196_REV), EC 6.2.1.3
   palmitoyl-CoA + AMP + diphosphate => coenzyme A + ATP + palmitate  (endoplasmic reticulum membrane)
   Genes: FAA4 or FAA1

98. fatty-acid--CoA ligase (hexadecenoate), ER membrane (r_2197), EC 6.2.1.3
   coenzyme A + ATP + palmitoleate => palmitoleoyl-CoA(4-) + AMP + diphosphate  (endoplasmic reticulum membrane)
   Genes: FAA4 or FAA1

99. fatty-acid--CoA ligase (hexadecenoate), ER membrane (reversible) (r_2197_REV), EC 6.2.1.3
   palmitoleoyl-CoA(4-) + AMP + diphosphate => coenzyme A + ATP + palmitoleate  (endoplasmic reticulum membrane)
   Genes: FAA4 or FAA1

100. fatty-acid--CoA ligase (octadecanoate), ER membrane (r_2198), EC 6.2.1.3
   coenzyme A + ATP + stearate => stearoyl-CoA + AMP + diphosphate  (endoplasmic reticulum membrane)
   Genes: FAA4 or FAA1

101. fatty-acid--CoA ligase (octadecanoate), ER membrane (reversible) (r_2198_REV), EC 6.2.1.3
   stearoyl-CoA + AMP + diphosphate => coenzyme A + ATP + stearate  (endoplasmic reticulum membrane)
   Genes: FAA4 or FAA1

102. fatty-acid--CoA ligase (octadecenoate), ER membrane (r_2199), EC 6.2.1.3
   coenzyme A + ATP + oleate => oleoyl-CoA + AMP + diphosphate  (endoplasmic reticulum membrane)
   Genes: FAA4 or FAA1

103. fatty-acid--CoA ligase (octadecenoate), ER membrane (reversible) (r_2199_REV), EC 6.2.1.3
   oleoyl-CoA + AMP + diphosphate => coenzyme A + ATP + oleate  (endoplasmic reticulum membrane)
   Genes: FAA4 or FAA1

104. fatty-acid--CoA ligase (dodecanoate), lipid particle (r_2200), EC 6.2.1.3
   coenzyme A + ATP + laurate => diphosphate + AMP + lauroyl-CoA  (lipid particle)
   Genes: FAA1

105. fatty-acid--CoA ligase (dodecanoate), lipid particle (reversible) (r_2200_REV), EC 6.2.1.3
   diphosphate + AMP + lauroyl-CoA => coenzyme A + ATP + laurate  (lipid particle)
   Genes: FAA1

106. fatty-acid--CoA ligase (tetradecanoate), lipid particle (r_2201), EC 6.2.1.3
   coenzyme A + ATP + myristate => diphosphate + AMP + myristoyl-CoA  (lipid particle)
   Genes: FAA4 or FAA1

107. fatty-acid--CoA ligase (tetradecanoate), lipid particle (reversible) (r_2201_REV), EC 6.2.1.3
   diphosphate + AMP + myristoyl-CoA => coenzyme A + ATP + myristate  (lipid particle)
   Genes: FAA4 or FAA1

108. fatty-acid--CoA ligase (hexadecanoate), lipid particle (r_2202), EC 6.2.1.3
   coenzyme A + ATP + palmitate => diphosphate + AMP + palmitoyl-CoA  (lipid particle)
   Genes: FAA4 or FAA1

109. fatty-acid--CoA ligase (hexadecanoate), lipid particle (reversible) (r_2202_REV), EC 6.2.1.3
   diphosphate + AMP + palmitoyl-CoA => coenzyme A + ATP + palmitate  (lipid particle)
   Genes: FAA4 or FAA1

110. fatty-acid--CoA ligase (hexadecenoate), lipid particle (r_2203), EC 6.2.1.3
   coenzyme A + ATP + palmitoleate => diphosphate + AMP + palmitoleoyl-CoA(4-)  (lipid particle)
   Genes: FAA4 or FAA1

111. fatty-acid--CoA ligase (hexadecenoate), lipid particle (reversible) (r_2203_REV), EC 6.2.1.3
   diphosphate + AMP + palmitoleoyl-CoA(4-) => coenzyme A + ATP + palmitoleate  (lipid particle)
   Genes: FAA4 or FAA1

112. fatty-acid--CoA ligase (octadecanoate), lipid particle (r_2204), EC 6.2.1.3
   coenzyme A + ATP + stearate => diphosphate + AMP + stearoyl-CoA  (lipid particle)
   Genes: FAA4 or FAA1

113. fatty-acid--CoA ligase (octadecanoate), lipid particle (reversible) (r_2204_REV), EC 6.2.1.3
   diphosphate + AMP + stearoyl-CoA => coenzyme A + ATP + stearate  (lipid particle)
   Genes: FAA4 or FAA1

114. fatty-acid--CoA ligase (octadecenoate), lipid particle (r_2205), EC 6.2.1.3
   coenzyme A + ATP + oleate => diphosphate + AMP + oleoyl-CoA  (lipid particle)
   Genes: FAA4 or FAA1

115. fatty-acid--CoA ligase (octadecenoate), lipid particle (reversible) (r_2205_REV), EC 6.2.1.3
   diphosphate + AMP + oleoyl-CoA => coenzyme A + ATP + oleate  (lipid particle)
   Genes: FAA4 or FAA1

116. fatty-acid--CoA ligase (hexadecenoate), peroxisome (r_2206), EC 6.2.1.3
   ATP + coenzyme A + palmitoleate => AMP + diphosphate + palmitoleoyl-CoA(4-)  (peroxisome)
   Genes: FAA2

117. fatty-acid--CoA ligase (hexadecenoate), peroxisome (reversible) (r_2206_REV), EC 6.2.1.3
   AMP + diphosphate + palmitoleoyl-CoA(4-) => ATP + coenzyme A + palmitoleate  (peroxisome)
   Genes: FAA2

118. acyl-CoA oxidase (palmitoleoyl-CoA) (No1) (r_2242No1)
   oxygen [peroxisome] + palmitoleoyl-CoA(4-) [peroxisome] + 3.2337e-05 prot_Q6CKK7 [cytoplasm] => hydrogen peroxide [peroxisome] + trans-2,cis-9-hexadecadienoyl-CoA [peroxisome]
   Genes: POX1

119. fatty-acid--CoA ligase (octadecenoate), peroxisome (r_2208), EC 6.2.1.3
   ATP + coenzyme A + oleate => AMP + diphosphate + oleoyl-CoA  (peroxisome)
   Genes: FAA2

120. fatty-acid--CoA ligase (octadecenoate), peroxisome (reversible) (r_2208_REV), EC 6.2.1.3
   AMP + diphosphate + oleoyl-CoA => ATP + coenzyme A + oleate  (peroxisome)
   Genes: FAA2

121. acyl-CoA oxidase (oleoyl-CoA) (No1) (r_2245No1)
   oleoyl-CoA [peroxisome] + oxygen [peroxisome] + 3.2337e-05 prot_Q6CKK7 [cytoplasm] => hydrogen peroxide [peroxisome] + trans-2,cis-9-octadecadienoyl-CoA [peroxisome]
   Genes: POX1

122. fatty-acid--CoA ligase (arachidate), cell envelope (r_2209), EC 6.2.1.3
   ATP + coenzyme A + arachidate => AMP + diphosphate + icosanoyl-CoA  (cell envelope)
   Genes: FAA3

123. fatty-acid--CoA ligase (arachidate), cell envelope (reversible) (r_2209_REV), EC 6.2.1.3
   AMP + diphosphate + icosanoyl-CoA => ATP + coenzyme A + arachidate  (cell envelope)
   Genes: FAA3

124. fatty-acid--CoA ligase (behenate), cell envelope (r_2210), EC 6.2.1.3
   ATP + coenzyme A + behenate => AMP + diphosphate + docosanoyl-CoA  (cell envelope)
   Genes: FAA3

125. fatty-acid--CoA ligase (behenate), cell envelope (reversible) (r_2210_REV), EC 6.2.1.3
   AMP + diphosphate + docosanoyl-CoA => ATP + coenzyme A + behenate  (cell envelope)
   Genes: FAA3

126. fatty-acid--CoA ligase (lignoceric acid), cell envelope (r_2211), EC 6.2.1.3
   ATP + coenzyme A + lignoceric acid => AMP + diphosphate + tetracosanoyl-CoA  (cell envelope)
   Genes: FAA3

127. fatty-acid--CoA ligase (lignoceric acid), cell envelope (reversible) (r_2211_REV), EC 6.2.1.3
   AMP + diphosphate + tetracosanoyl-CoA => ATP + coenzyme A + lignoceric acid  (cell envelope)
   Genes: FAA3

128. fatty-acid--CoA ligase (cerotic acid), cell envelope (r_2212), EC 6.2.1.3
   ATP + coenzyme A + cerotic acid => AMP + diphosphate + hexacosanoyl-CoA  (cell envelope)
   Genes: FAA3

129. fatty-acid--CoA ligase (cerotic acid), cell envelope (reversible) (r_2212_REV), EC 6.2.1.3
   AMP + diphosphate + hexacosanoyl-CoA => ATP + coenzyme A + cerotic acid  (cell envelope)
   Genes: FAA3